Fatty acid biosynthesis in Cellulomonas shaoxiangyii

Class: Lipid metabolism. Proteins placed by automatic annotation (unreviewed entries).

Member: beta-ketoacyl-[acyl-carrier-protein] synthase III (EC 2.3.1.180). Genes: fabH (E5225_07045, A0A4P7SJQ7)
  malonyl-[ACP] + acetyl-CoA + H(+) = 3-oxobutanoyl-[ACP] + CO2 + CoA [RHEA:12080]
Member: 3-oxoacyl-[acyl-carrier-protein] reductase (EC 1.1.1.100). Genes: fabG (E5225_00680, A0A4P7SMQ7)
  a (3R)-hydroxyacyl-[ACP] + NADP(+) = a 3-oxoacyl-[ACP] + NADPH + H(+) [RHEA:17397]
Member: beta-ketoacyl-[acyl-carrier-protein] synthase I (EC 2.3.1.41); beta-ketoacyl-[acyl-carrier-protein] synthase II (EC 2.3.1.179). Genes: fabF (E5225_07035, A0A4P7SKR1)
  a fatty acyl-[ACP] + malonyl-[ACP] + H(+) = a 3-oxoacyl-[ACP] + holo-[ACP] + CO2 [RHEA:22836]
  (9Z)-hexadecenoyl-[ACP] + malonyl-[ACP] + H(+) = 3-oxo-(11Z)-octadecenoyl-[ACP] + holo-[ACP] + CO2 [RHEA:55040]
Other members. Genes: acpP (E5225_07040, A0A4V1CML3)
